Clusters of the STRING functional association network
Organism: Manihot esculenta
Each line gives the genes, then the name.

A0A193DSQ2, A0A2C9V671, A0A2C9V6Q0, A0A2C9VIM9, A0A2C9VIR2, A0A2C9VJY3, A0A2C9VK85, A0A2C9VKP2, A0A2C9VYI7, A0A2C9WKT8 -> CAP domain, and Fructose-bisphosphate aldolase class-I active site
A0A193DSQ2, A0A2C9VIR2, A0A2C9VJY3, A0A2C9VK85, A0A2C9VYI7 -> Allergen V5/Tpx-1-related, conserved site, and Fructose-bisphosphate aldolase class-I active site
A0A2C9U3K1, A0A2C9UZ72, A0A2C9VFZ8, A0A2C9VIE1, A0A2C9VIL6 -> Barwin family, and Chitin-binding, type 1, conserved site
MANES_S029100, MANES_S012500, A0A2C9UMU9, A0A2C9UPS0, A0A2C9UUA1, A0A2C9UW63, A0A2C9VCH4, A0A2C9VQR6, A0A2C9W2N3, A0A2C9WAB5, A0A2C9WAC8, A0A2C9WBS9, A0A2C9WBU3, A0A2C9WIE5, A0A2C9WIE6, A0A2C9WIF6 -> Thaumatin family, and Chitin-binding, type 1, conserved site
MANES_S029100, MANES_S012500, A0A2C9UPS0, A0A2C9UW63, A0A2C9VQR6, A0A2C9W2N3, A0A2C9WAB5, A0A2C9WAC8, A0A2C9WBU3, A0A2C9WIE5, A0A2C9WIF6 -> Chitin-binding, type 1, conserved site, and Thaumatin family
MANES_S012500, A0A2C9UPS0, A0A2C9VQR6, A0A2C9WAB5, A0A2C9WIF6 -> Thaumatin family, and Chitin-binding, type 1, conserved site
A0A2C9UMU9, A0A2C9UUA1, A0A2C9VCH4, A0A2C9WBS9, A0A2C9WIE6 -> Thaumatin family, and Thaumatin, conserved site
MANES_S025600, A0A251IPE5, A0A251J5W8, A0A251JC25, A0A251JK77, A0A251K9N1, A0A251KZ82, A0A251LCQ4, A0A2C9U026, A0A2C9U0X9, A0A2C9U2E8, A0A2C9U4G4, A0A2C9U665, A0A2C9UC80, A0A2C9UFV9, A0A2C9UFY1, A0A2C9UHK0, A0A2C9UHP9, A0A2C9UI16, A0A2C9UJH5, A0A2C9UJQ8, A0A2C9UMH4, A0A2C9UNX3, A0A2C9US73, A0A2C9UUP3, A0A2C9UUS2, A0A2C9UZJ2, A0A2C9V803, A0A2C9V9U3, A0A2C9VAH5, A0A2C9VBD9, A0A2C9VC30, A0A2C9VEX6, A0A2C9VGA7, A0A2C9VV57, A0A2C9VVF8, A0A2C9VWS3, A0A2C9VXK1, A0A2C9VYU5, A0A2C9VZ89, A0A2C9W1R5, A0A2C9W2W4, A0A2C9WAQ5, A0A2C9WCV0, A0A2C9WDZ4, A0A2C9WF61, A0A2C9WF76, A0A2C9WH11, A0A2C9WHB0, A0A2C9WHZ3, A0A2C9WL28, A0A2C9WLD0, A0A2C9WMZ7, A0A2C9WNA7 -> CRAL-TRIO lipid binding domain, and VCB complex
A0A251J5W8, A0A251JC25, A0A251KZ82, A0A2C9U4G4, A0A2C9U665, A0A2C9UC80, A0A2C9UFV9, A0A2C9UFY1, A0A2C9UHK0, A0A2C9UHP9, A0A2C9UI16, A0A2C9UJH5, A0A2C9UJQ8, A0A2C9UNX3, A0A2C9US73, A0A2C9UUP3, A0A2C9UUS2, A0A2C9V803, A0A2C9V9U3, A0A2C9VAH5, A0A2C9VBD9, A0A2C9VC30, A0A2C9VEX6, A0A2C9VGA7, A0A2C9VV57, A0A2C9VXK1, A0A2C9VZ89, A0A2C9WAQ5, A0A2C9WCV0, A0A2C9WF76, A0A2C9WHB0, A0A2C9WHZ3, A0A2C9WL28 -> CRAL-TRIO lipid binding domain, and Chaperonin-like RbcX
A0A251J5W8, A0A251JC25, A0A251KZ82, A0A2C9U4G4, A0A2C9U665, A0A2C9UFV9, A0A2C9UFY1, A0A2C9UHK0, A0A2C9UHP9, A0A2C9UI16, A0A2C9UJH5, A0A2C9UJQ8, A0A2C9UNX3, A0A2C9UUS2, A0A2C9V803, A0A2C9V9U3, A0A2C9VAH5, A0A2C9VC30, A0A2C9VGA7, A0A2C9VV57, A0A2C9VXK1, A0A2C9VZ89, A0A2C9WCV0, A0A2C9WHB0, A0A2C9WHZ3, A0A2C9WL28 -> CRAL-TRIO lipid binding domain
A0A251J5W8, A0A251JC25, A0A251KZ82, A0A2C9U665, A0A2C9UFV9, A0A2C9UFY1, A0A2C9UHP9, A0A2C9UJH5, A0A2C9UNX3, A0A2C9UUS2, A0A2C9V803, A0A2C9V9U3, A0A2C9VAH5, A0A2C9VXK1, A0A2C9VZ89, A0A2C9WCV0, A0A2C9WHZ3, A0A2C9WL28 -> Domain in homologues of a S. cerevisiae phosphatidylinositol transfer protein (Sec14p)
A0A251JC25, A0A251KZ82, A0A2C9U665, A0A2C9UFV9, A0A2C9UFY1, A0A2C9UHP9, A0A2C9UJH5, A0A2C9V803, A0A2C9VZ89, A0A2C9WHZ3 -> Domain in homologues of a S. cerevisiae phosphatidylinositol transfer protein (Sec14p)
A0A251JC25, A0A2C9UFV9, A0A2C9UJH5, A0A2C9V803, A0A2C9VZ89 -> Phosphatidic acid binding, and Domain in homologues of a S. cerevisiae phosphatidylinositol transfer protein (Sec14p)
A0A251J5W8, A0A2C9UNX3, A0A2C9UUS2, A0A2C9VAH5, A0A2C9WCV0, A0A2C9WL28 -> Phosphatidylinositol transfer activity, and Nicotinamide salvaging
A0A2C9U4G4, A0A2C9UHK0, A0A2C9UI16, A0A2C9VV57, A0A2C9WHB0 -> GDAP2, macro domain, and Chaperonin-like RbcX
MANES_S025600, A0A251IPE5, A0A251JK77, A0A251K9N1, A0A251LCQ4, A0A2C9U026, A0A2C9U0X9, A0A2C9U2E8, A0A2C9UMH4, A0A2C9UZJ2, A0A2C9VVF8, A0A2C9VWS3, A0A2C9VYU5, A0A2C9W1R5, A0A2C9W2W4, A0A2C9WDZ4, A0A2C9WF61, A0A2C9WH11, A0A2C9WLD0, A0A2C9WMZ7, A0A2C9WNA7 -> CRAL/TRIO, N-terminal domain, and VCB complex
MANES_S025600, A0A251IPE5, A0A251K9N1, A0A251LCQ4, A0A2C9U026, A0A2C9U0X9, A0A2C9UMH4, A0A2C9VVF8, A0A2C9VWS3, A0A2C9VYU5, A0A2C9WF61, A0A2C9WH11, A0A2C9WLD0, A0A2C9WMZ7, A0A2C9WNA7 -> Mixed, incl. VCB complex, and Regulation of ketone biosynthetic process
MANES_S025600, A0A251IPE5, A0A251LCQ4, A0A2C9U0X9, A0A2C9UMH4, A0A2C9VVF8, A0A2C9VWS3, A0A2C9WF61, A0A2C9WH11, A0A2C9WNA7 -> VCB complex, and Regulation of ketone biosynthetic process
A0A2C9U0X9, A0A2C9UMH4, A0A2C9VVF8, A0A2C9VWS3, A0A2C9WH11 -> Regulation of ketone biosynthetic process, and Protein kinase domain
A0A251JK77, A0A2C9U2E8, A0A2C9UZJ2, A0A2C9W2W4, A0A2C9WDZ4 -> Nucleoside transporter, and CRAL/TRIO, N-terminal domain
MANES_S093500, MANES_S018000, A0A251JKL1, A0A251K2R8, A0A251LJ10, A0A2C9TZL6, A0A2C9U085, A0A2C9U0Q9, A0A2C9U2I4, A0A2C9U2W4, A0A2C9U9X7, A0A2C9UBN9, A0A2C9UCX6, A0A2C9UN30, A0A2C9UND5, A0A2C9UQU1, A0A2C9UU41, A0A2C9UVL7, A0A2C9UWR0, A0A2C9V4C9, A0A2C9V789, A0A2C9V9V5, A0A2C9VLT8, A0A2C9VPL1, A0A2C9VVY1, A0A2C9VX93, A0A2C9VXD3, A0A2C9VXQ0, A0A2C9W4L6, A0A2C9W4Q8, A0A2C9W814, A0A2C9W926, A0A2C9WAL3 -> Mixed, incl. PIP2/PIPL1, and tRNA-guanine transglycosylation
A0A251JKL1, A0A251K2R8, A0A251LJ10, A0A2C9TZL6, A0A2C9U085, A0A2C9U0Q9, A0A2C9U2I4, A0A2C9U2W4, A0A2C9U9X7, A0A2C9UCX6, A0A2C9UND5, A0A2C9UWR0, A0A2C9V4C9, A0A2C9V789, A0A2C9VLT8, A0A2C9VPL1, A0A2C9VVY1, A0A2C9VXQ0, A0A2C9W4L6, A0A2C9W926 -> Mixed, incl. tRNA-guanine transglycosylation, and PHP domain
A0A251K2R8, A0A251LJ10, A0A2C9TZL6, A0A2C9U085, A0A2C9U2I4, A0A2C9U2W4, A0A2C9UND5, A0A2C9UWR0, A0A2C9V4C9, A0A2C9V789, A0A2C9VLT8 -> Mixed, incl. tRNA-guanine transglycosylation, and PHP domain
A0A251LJ10, A0A2C9U2I4, A0A2C9U2W4, A0A2C9UND5, A0A2C9VLT8 -> Queuine tRNA-ribosyltransferase, and PHP domain
A0A251K2R8, A0A2C9TZL6, A0A2C9U085, A0A2C9V4C9, A0A2C9V789 -> protein-N-terminal asparagine amidohydrolase activity, and Glycine cleavage H-protein
A0A2C9U9X7, A0A2C9UCX6, A0A2C9VVY1, A0A2C9W4L6, A0A2C9W926 -> Regulation of myeloid cell differentiation, and Late embryogenesis abundant protein
A0A251KVM8, A0A2C9U3Q1, A0A2C9UM91, A0A2C9UNS6, A0A2C9UR47, A0A2C9UT52, A0A2C9VD34, A0A2C9VGV6, A0A2C9W1P6, A0A2C9WDP5, A0A2C9WIS1 -> Proteasome accessory complex
A0A2C9UBN9, A0A2C9UN30, A0A2C9UQU1, A0A2C9UVL7, A0A2C9VX93, A0A2C9VXD3, A0A2C9W4Q8 -> PIP2/PIPL1, and Cotton fibre expressed protein
MANES_S049600, A0A2C9TZQ1, A0A2C9U5E3, A0A2C9U5P3, A0A2C9U627, A0A2C9UGL2, A0A2C9UHK6, A0A2C9UMU2, A0A2C9UNH4, A0A2C9USM1, A0A2C9UTF2, A0A2C9UZW3, A0A2C9V0P9, A0A2C9V7X0, A0A2C9V9K4, A0A2C9VAH4, A0A2C9VHM4, A0A2C9VLT0, A0A2C9VRC4, A0A2C9VW80, A0A2C9W2L5, A0A2C9WCK7, A0A2C9WCS1, A0A2C9WED2, A0A2C9WH09, A0A2C9WMA8 -> Thaumatin family, and Pollen exine formation
A0A2C9TZQ1, A0A2C9U5E3, A0A2C9U5P3, A0A2C9U627, A0A2C9UGL2, A0A2C9UHK6, A0A2C9UNH4, A0A2C9USM1, A0A2C9UZW3, A0A2C9V0P9, A0A2C9V9K4, A0A2C9VAH4, A0A2C9VLT0, A0A2C9VRC4 -> Mixed, incl. Thaumatin, conserved site, and Pollen exine formation
A0A2C9U627, A0A2C9UHK6, A0A2C9UNH4, A0A2C9USM1, A0A2C9VLT0 -> Thaumatin, conserved site, and SAM dependent carboxyl methyltransferase
A0A2C9UM91, A0A2C9UNS6, A0A2C9UR47, A0A2C9VD34, A0A2C9VGV6, A0A2C9WIS1 -> Proteasomal ATPase OB C-terminal domain, and UCH-binding domain
A0A2C9U5E3, A0A2C9U5P3, A0A2C9UGL2, A0A2C9V0P9, A0A2C9V9K4, A0A2C9VAH4, A0A2C9VRC4 -> Mixed, incl. Pollen exine formation, and Calcium/proton exchanger
MANES_S049600, A0A2C9UMU2, A0A2C9UTF2, A0A2C9V7X0, A0A2C9VHM4, A0A2C9VW80, A0A2C9W2L5, A0A2C9WCK7, A0A2C9WCS1, A0A2C9WED2, A0A2C9WH09, A0A2C9WMA8 -> Thaumatin family
A0A2C9UMU2, A0A2C9VHM4, A0A2C9VW80, A0A2C9W2L5, A0A2C9WCK7, A0A2C9WCS1, A0A2C9WMA8 -> Thaumatin family
A0A251IW45, A0A251IXE2, A0A251JQQ8, A0A251KIX3, A0A251KS14, A0A251KX83, A0A251L7I7, A0A2C9TZK0, A0A2C9U2I7, A0A2C9U5F5, A0A2C9U750, A0A2C9UAG9, A0A2C9UCI5, A0A2C9UEP3, A0A2C9UF95, A0A2C9UHB7, A0A2C9UHD7, A0A2C9UNM9, A0A2C9UTQ4, A0A2C9UUV5, A0A2C9UZ16, A0A2C9V2A0, A0A2C9V2G1, A0A2C9V3S9, A0A2C9V8C9, A0A2C9V8M8, A0A2C9V8P3, A0A2C9V8W6, A0A2C9VD18, A0A2C9VDU0, A0A2C9VER8, A0A2C9VM33, A0A2C9VTK7, A0A2C9VUU5, A0A2C9VV80, A0A2C9VXM1, A0A2C9VZT2, A0A2C9W158, A0A2C9W2X1, A0A2C9W406, A0A2C9W9G3, A0A2C9WAP8, A0A2C9WDC8, A0A2C9WEG4, A0A2C9WF67, A0A2C9WJ84, A0A2C9WJU5, A0A2C9WKQ4, A0A2C9WLQ9, A0A2C9WNY6, A0A2C9WR12 -> Mixed, incl. Gamma-tubulin complex, and Mitochondrial mRNA modification
A0A251IW45, A0A251KIX3, A0A251KS14, A0A2C9UAG9, A0A2C9UCI5, A0A2C9UEP3, A0A2C9UF95, A0A2C9UNM9, A0A2C9UTQ4, A0A2C9UUV5, A0A2C9V2G1, A0A2C9V3S9, A0A2C9V8C9, A0A2C9V8M8, A0A2C9V8W6, A0A2C9VD18, A0A2C9VER8, A0A2C9VM33, A0A2C9VTK7, A0A2C9VV80, A0A2C9VXM1, A0A2C9VZT2, A0A2C9W406, A0A2C9W9G3, A0A2C9WEG4, A0A2C9WJ84, A0A2C9WJU5, A0A2C9WKQ4, A0A2C9WLQ9, A0A2C9WNY6, A0A2C9WR12 -> Mixed, incl. Gamma-tubulin complex, and Protein NEDD1
A0A251KIX3, A0A251KS14, A0A2C9UAG9, A0A2C9UCI5, A0A2C9UF95, A0A2C9UNM9, A0A2C9UTQ4, A0A2C9UUV5, A0A2C9V2G1, A0A2C9V3S9, A0A2C9V8C9, A0A2C9V8M8, A0A2C9V8W6, A0A2C9VD18, A0A2C9VER8, A0A2C9VM33, A0A2C9VTK7, A0A2C9VV80, A0A2C9VXM1, A0A2C9VZT2, A0A2C9W406, A0A2C9W9G3, A0A2C9WEG4, A0A2C9WLQ9, A0A2C9WNY6, A0A2C9WR12 -> Mixed, incl. Gamma-tubulin complex, and Protein NEDD1
A0A251KIX3, A0A251KS14, A0A2C9UCI5, A0A2C9UF95, A0A2C9UNM9, A0A2C9UTQ4, A0A2C9UUV5, A0A2C9V2G1, A0A2C9V3S9, A0A2C9V8M8, A0A2C9V8W6, A0A2C9VD18, A0A2C9VM33, A0A2C9VTK7, A0A2C9VV80, A0A2C9VXM1, A0A2C9VZT2, A0A2C9WEG4, A0A2C9WLQ9, A0A2C9WNY6, A0A2C9WR12 -> Mixed, incl. Gamma-tubulin complex, and Protein NEDD1
A0A251KIX3, A0A251KS14, A0A2C9UCI5, A0A2C9UNM9, A0A2C9UUV5, A0A2C9V2G1, A0A2C9V3S9, A0A2C9V8M8, A0A2C9V8W6, A0A2C9VTK7, A0A2C9VV80, A0A2C9VZT2, A0A2C9WEG4, A0A2C9WNY6, A0A2C9WR12 -> Gamma-tubulin complex, and Protein NEDD1
